Glutathione metabolism in Hominisplanchenecus faecis
Subsystem of 2885351.3 (emmamglass/ProbioticsAndWomensHealth), a genome-scale metabolic model of Hominisplanchenecus faecis. It holds 6 reactions and 5 genes.
The model file names no subsystems; reactions are grouped by the subsystem or pathway that their identifiers have in BiGG, VMH, KEGG or MetaCyc, so a group may be only a fragment of its pathway.
Identifiers like rto:RTO_20110 are KEGG genes, often of other species, which seem to stand in for this genome's matching genes.

- NADP + Isocitrate => NADPH + CO2 + 2-Oxoglutarate in the cytosol. Isocitrate Dehydrogenase (Nadp+) (EC 1.1.1.42), encoded by rto:RTO_20110.
- R-S-Cysteinylglycine + H2O <=> Glycine + R-S-Alanine in the cytosol. Cytosol Aminopeptidase (EC 3.4.11.1, 3.4.11.2, 3.4.11.23), encoded by rob:CK5_26250 or msz:MSSIH_2204.
- Cys-Gly + H2O <=> L-Cysteine + Glycine in the cytosol. L-cysteinylglycine dipeptidase (EC 3.4.11.1, 3.4.11.2, 3.4.11.23), encoded by rob:CK5_26250 or msz:MSSIH_2204.
- Cadaverine + S-Adenosylmethioninamine <=> Aminopropylcadaverine + H+ + 5-Methylthioadenosine in the cytosol. S-adenosylmethioninamine:cadaverine 3-aminopropyltransferase (EC 2.5.1.16), encoded by cct:CC1_03130.
- gamma-Glutamylcysteine => 5-Oxoproline + L-Cysteine in the cytosol. (5-L-Glutamyl)-L-amino-acid 5-glutamyltransferase (cyclizing) (EC 2.3.2.4), encoded by coo:CCU_03970.
- (5-L-Glutamyl)-L-amino acid <=> L-Amino acid + 5-Oxoproline in the cytosol. (5-L-Glutamyl)-L-amino-acid 5-glutamyltransferase (cyclizing) (EC 2.3.2.4), encoded by coo:CCU_03970.